RAP2.10 targets
Arabidopsis thaliana, PlantRegMap

Transcription factor gene: AT4G36900
Family: ERF
Product: uncharacterized protein
Method: promoter motif matches that lie in conserved elements or pass the FunTFBS conservation filter

Targets with a functional binding site (FunTFBS) (80):
ABR1, ADNT1, APX6, ARP6, ASPGA1, AT1G03150, AT1G06840, AT1G16740, AT1G20550, AT1G28140, AT1G33415, AT1G34360, AT1G57720, AT1G68140, AT1G71280, AT1G71290, AT1G71370, AT1G73230, AT1G79075, AT1G79260, AT2G02970, AT2G46900, AT3G09890, AT3G14075, AT3G15200,
AT3G19920, AT3G28750, AT3G45638, AT3G52350, AT3G57570, AT4G13720, AT4G21902, AT4G22000, AT4G25315, AT4G25386, AT4G26480, AT4G32160, AT4G33985, AT4G39404, AT5G02815, AT5G06120, AT5G07760, AT5G10650, AT5G12980, AT5G16090, AT5G18180, AT5G26180, AT5G44450, AT5G45200, AT5G47660,
AT5G49400, AT5G49700, AT5G51130, AT5G51960, AT5G67220, ATCES1, BTF3, DAA1, DHDPS1, EIF2 BETA, emb2734, ERF15, HVA22B, LSM1B, MPK3, NAGK, NRPA1, OTP85, PDE331, PLS, PRORP2, PRORP3, RAD23A, RLK, ROPGEF14,
SAR1, SCY2, TIM13, UP6, WIN1

Targets with a motif in a conserved element (681):
2-Cys Prx B, ABCB29, ABCG31, ABCI1, ABCI5, ABI4, ABO5, ABO6, ACA11, ACA4, ACBP3, ACC1, ACLA-3, ACR11, ADR1-L2, AE7, AGL30, AGO3, AGO5, AIRP2, AKR2, ALPHA-VPE, AMK2, AMT1;1, APC7,
APPR6, ARL1, ARO3, ARP7, ASG3, AT-HF, AT1G01100, AT1G02160, AT1G02700, AT1G02740, AT1G02750, AT1G02890, AT1G03140, AT1G03760, AT1G03940, AT1G04210, AT1G04778, AT1G05136, AT1G05205, AT1G05840, AT1G06200, AT1G06210, AT1G06720, AT1G07310, AT1G08280,
AT1G08390, AT1G10140, AT1G10320, AT1G10330, AT1G10720, AT1G11220, AT1G11230, AT1G11510, AT1G12020, AT1G12030, AT1G12130, AT1G12150, AT1G12160, AT1G13390, AT1G13910, AT1G14060, AT1G14686, AT1G14810, AT1G14970, AT1G15120, AT1G15150, AT1G15825, AT1G16430, AT1G16445, AT1G16480,
AT1G16489, AT1G17010, AT1G17232, AT1G17860, AT1G18540, AT1G21610, AT1G22600, AT1G22860, AT1G23070, AT1G23220, AT1G23890, AT1G24350, AT1G26160, AT1G26270, AT1G26740, AT1G26750, AT1G27200, AT1G28280, AT1G28281, AT1G29320, AT1G30090, AT1G30800, AT1G31410, AT1G32530, AT1G33250,
AT1G33290, AT1G33350, AT1G33360, AT1G35830, AT1G47900, AT1G48360, AT1G49140, AT1G49150, AT1G49170, AT1G50380, AT1G52220, AT1G53760, AT1G54670, AT1G54680, AT1G55880, AT1G55930, AT1G56180, AT1G58684, AT1G58983, AT1G59359, AT1G61770, AT1G62333, AT1G62590, AT1G62780, AT1G62790,
AT1G62970, AT1G62981, AT1G63280, AT1G63390, AT1G63400, AT1G64140, AT1G64142, AT1G64510, AT1G65020, AT1G65070, AT1G65080, AT1G65230, AT1G65570, AT1G65950, AT1G66345, AT1G66510, AT1G66900, AT1G68770, AT1G69070, AT1G69300, AT1G69485, AT1G70600, AT1G70630, AT1G70640, AT1G71730,
AT1G71740, AT1G71850, AT1G72090, AT1G73820, AT1G74370, AT1G74929, AT1G75200, AT1G75210, AT1G76590, AT1G76810, AT1G77480, AT1G77770, AT1G77940, AT1G78040, AT1G78265, AT1G78790, AT1G79915, AT1G80750, AT2G01020, AT2G01060, AT2G01070, AT2G02400, AT2G03380, AT2G04230, AT2G04790,
AT2G05812, AT2G06960, AT2G07672, AT2G07706, AT2G07707, AT2G07738, AT2G07751, AT2G07763, AT2G07768, AT2G07795, AT2G13422, AT2G13960, AT2G15630, AT2G16760, AT2G17020, AT2G17360, AT2G17705, AT2G18750, AT2G20060, AT2G20920, AT2G21090, AT2G21195, AT2G21290, AT2G22400, AT2G22530,
AT2G23118, AT2G23321, AT2G23390, AT2G24360, AT2G25640, AT2G25800, AT2G27505, AT2G27660, AT2G28790, AT2G29820, AT2G31018, AT2G31140, AT2G31920, AT2G33840, AT2G34970, AT2G37240, AT2G37310, AT2G37320, AT2G38660, AT2G38680, AT2G38695, AT2G40430, AT2G40820, AT2G41130, AT2G41225,
AT2G41550, AT2G42230, AT2G42240, AT2G43140, AT2G43370, AT2G43460, AT2G44040, AT2G44255, AT2G44420, AT2G44500, AT2G44730, AT2G44735, AT2G45530, AT2G45590, AT2G48100, AT3G01130, AT3G01472, AT3G01705, AT3G02080, AT3G02420, AT3G03150, AT3G03610, AT3G04732, AT3G05220, AT3G05250,
AT3G07530, AT3G09410, AT3G09430, AT3G09500, AT3G09580, AT3G09630, AT3G09680, AT3G09860, AT3G11800, AT3G12590, AT3G13700, AT3G14120, AT3G15111, AT3G15357, AT3G18310, AT3G18410, AT3G18535, AT3G19360, AT3G20730, AT3G21215, AT3G22100, AT3G22660, AT3G22980, AT3G23171, AT3G24040,
AT3G25430, AT3G26700, AT3G29300, AT3G41979, AT3G42660, AT3G45740, AT3G45880, AT3G46450, AT3G48490, AT3G48880, AT3G49100, AT3G49190, AT3G49200, AT3G49560, AT3G49910, AT3G50130, AT3G50790, AT3G50910, AT3G51057, AT3G51644, AT3G51650, AT3G55690, AT3G55720, AT3G56120, AT3G56580,
AT3G56770, AT3G57210, AT3G57930, AT3G58110, AT3G58140, AT3G58180, AT3G58600, AT3G58660, AT3G59068, AT3G59540, AT3G60176, AT3G60670, AT3G61010, AT3G61420, AT3G62710, AT3G63400, AT4G00305, AT4G01200, AT4G01400, AT4G02725, AT4G02820, AT4G06599, AT4G07950, AT4G08460, AT4G08580,
AT4G11300, AT4G12050, AT4G13500, AT4G14310, AT4G15030, AT4G15810, AT4G15820, AT4G19150, AT4G19220, AT4G19390, AT4G19400, AT4G20080, AT4G20310, AT4G21065, AT4G21720, AT4G23330, AT4G23520, AT4G23840, AT4G24050, AT4G25550, AT4G26225, AT4G26230, AT4G26542, AT4G27090, AT4G27100,
AT4G27870, AT4G28020, AT4G28180, AT4G32480, AT4G32510, AT4G32960, AT4G33355, AT4G33560, AT4G35380, AT4G36520, AT4G36580, AT4G37520, AT4G38140, AT4G39986, AT5G01075, AT5G01175, AT5G01940, AT5G02450, AT5G04520, AT5G04885, AT5G05330, AT5G05370, AT5G05965, AT5G06043, AT5G06210,
AT5G06360, AT5G07960, AT5G09770, AT5G10695, AT5G11960, AT5G14050, AT5G14680, AT5G14850, AT5G15400, AT5G16230, AT5G16860, AT5G17410, AT5G18200, AT5G18525, AT5G19300, AT5G19900, AT5G19960, AT5G21378, AT5G22340, AT5G24130, AT5G25070, AT5G25080, AT5G26890, AT5G27390, AT5G27990,
AT5G28660, AT5G35930, AT5G35960, AT5G38220, AT5G38520, AT5G42120, AT5G42770, AT5G43590, AT5G43960, AT5G45973, AT5G47090, AT5G47690, AT5G48240, AT5G48465, AT5G48470, AT5G49110, AT5G49560, AT5G51110, AT5G52960, AT5G53070, AT5G53440, AT5G55210, AT5G55220, AT5G55600, AT5G57290,
AT5G57391, AT5G58410, AT5G58980, AT5G60930, AT5G60940, AT5G61630, AT5G61865, AT5G62840, AT5G63550, AT5G63690, AT5G64130, AT5G64670, AT5G64680, AT5G64735, AT5G65740, AT5G65750, AT5G66840, AT5G67010, AT5G67170, AT5G67411, ATCG00200, ATCG00950, ATCG01180, ATG10, ATMG00060,
ATMG00360, ATMG00960, ATMG01050, ATMG01370, ATMG01380, atp8, AtPOT1b, ATRAD17, ATRPAC42, ATX2, ATXR5, BET10, BGAL16, BIO2, BS14A, BSK3, BTI1, c-NAD-MDH1, CAT5, CBL3, CCS, CI51, CIL, CKA2, CML37,
CNGC18, COBL2, COS1, CPB, cpHsc70-2, CPK5, CRK24, CSP3, CSR1, DEAR2, DECOY, DRM3, EDA9, eIF6A, ELP2, emb1473, emb2742, EMB2752, EMB3142, EMB93, ENO1, ENODL7, ER-ANT1, ERF38, EXO70B2,
EXO70D3, FASS, FCLY, FEI1, FES1, Fes1C, FHIT, FHY1, FLU, FMO GS-OX5, FOLB2, FPA, FRO3, FRS5, FTRA2, FZL, GAMMA-TIP, GAUT3, GCH, GCL2, GLCAK, GLY2, GPAT6, HB-1, HB-8,
HDA14, HEN2, HK5, HSP93-III, HTB11, HTR11, HVA22H, HVA22K, ILP1, IMD2, IMPA-7, IMPL1, IMS1, IQD27, IRX9-L, ISPF, JASON, KDTA, LACS6, LBD27, LCD, LCV1, LFR, LGT9, Lhca6,
LINC1, LOG1, LOH1, LPPbeta, LPPgamma, LSP1, LTPG1, MAP65-5, MC4, MCM8, MEF19, MEF29, MGT7, MIR403, MLO13, MMH-1, MS5, MSH2, MTM1, MYB119, MYB120, MYC3, NAC070, NAC077, NAC3,
NADK3, NDA1, NF-YB13, NF-YC1, NFD1, NHL25, NHX3, NIC2, NIT4, NOL, NPX1, NRPB2, NTRC, NUDX19, OLEO1, OPT4, ORG4, P5CS1, PA200, PAA1, PAP23, PDE247, PDIL5-1, PERK14, PEX13,
PFK2, PGPS2, PHOS32, PIP2;4, PIRL2, PP2-A15, PP2-B1, PP2C5, PRA1.B3, PRA1.F4, PRHA, PRK2A, PRMT3, PROPEP6, PRP39, PSAH2, PSAO, PTP1, PUB49, PYE, QQT1, QUA1, RAD54, RALF23, RAP2.7,
RAPTOR1, RBL2, RECQL2, RIE1, RIN1, RLK902, RMI1, ROPGEF3, ROS3, RPS15AD, RRG, RS31a, SBE2.2, SC35, SDN3, SECE1, SFC, SIB1, SIB2, SK20, SK21, SKIP2, SLO1, SNRK2.3, SOS5,
SPL14, SULA, SVL1, TAF15b, TAF6B, TAFII21, TAS2, TERT, TFIIB, TGH, TIC21, TPR16, TRM10, TSK, UCC2, UGLYAH, ULT1, UPL4, UTR1, UTR3, VAMP714, VFB1, VPS20.2, VPS35A, VRN5,
WRKY27, WRKY75, XIF, XTH19, XXT5, Y14
